Organism: Pan troglodytes
Source: TargetScanHuman 8.0
Method: default predictions from seed matches in 3' UTRs; a lower score predicts stronger repression; sites lie in this species' sequence aligned to the human 3' UTR, and genes are matched by the human symbol

Cumulative weighted context++ score -0.4 or lower (9):
ARGLU1, CLK3, COX6C, EGLN3, GCH1, GPRASP1, NPTN, RP1-170O19.20, TUSC3

Score from -0.4 to -0.2 (41):
ABCC12 AFAP1L2 ALAD ANP32B ATP2B1 BCL7A BMP7 CAMK2N1 CDC14A CDKN1C CMTM7 DPF2 E2F7 ENAH FGF5 GDPD1 H3F3A HNRNPK INSIG1 JKAMP KYAT3 MATR3 MRM3 NETO1 NSUN7
NUDT3 NUP85 PCSK5 PGK1 PLPP4 PPP1R3E RNASEH2B S100A16 SACK1A SH3BGRL3 ST8SIA5 TERF1 TMEM87A TNP2 TPT1 ZNF655

Score weaker than -0.2, or not scored (324):
ABAT, ABCC1, ABI2, AC079210.1, AC079354.1, AC104841.2, ADAMTS2, ADCY3, ADGRL1, ADK, AGPAT5, AHSA2P, AL033381.1, ALG1, ANGEL2, APC, APCDD1L, APP, APPBP2, ATP8B2, ATXN1L, BCKDK, BEAN1, BHLHA15, BHLHE41,
BMP10, BMPR1A, BMPR2, BTBD9, BTD, C15orf52, C1orf210, C20orf144, C3orf70, C8orf82, CACNA1I, CACUL1, CAD, CADM1, CAND1, CAPS, CASD1, CBFA2T2, CCR7, CDK12, CDK16, CDKAL1, CEBPG, CELF2, CEMIP2,
CERS6, CHD8, CIITA, CKAP4, CLDN11, CMC1, CNNM4, COL9A2, COLQ, CPLX2, CPLX3, CRIM1, CSNK1G1, CTBP2, CUL2, DAAM2, DCTN3, DCUN1D3, DDX5, DDX52, DENND1A, DGKH, DHX36, DNAJB5, DNALI1,
DSEL, EIF4E, EML6, ENPP1, ENTPD5, EPC1, EPG5, ERAP1, ERI1, FAM216B, FAXC, FBXO22, FBXO3, FHDC1, FHIP1A, FLJ27365, FLVCR1, FOSL2, FOXK2, FRMPD4, FXR1, FZD5, GABRB1, GCFC2, GDAP2,
GDF6, GID4, GINS2, GLI1, GNS, GOLGB1, GPBP1, GPX1, GPX3, GPX5, GRAP2, GRSF1, GXYLT1, HACD3, HARBI1, HDGF, HECW2, HES7, HIC2, HMGCR, HMOX1, HNRNPA3, HNRNPM, HOXC8, HPCAL4,
HR, HSD3B7, HSPA4L, HSPA9, HSPD1, HUNK, IDE, IKZF3, IL23R, IMP4, INHBE, IRF2BP2, ISL2, JAKMIP2, JMY, KARS1, KCNIP3, KIAA0947, KLHL11, KLHL28, KPNA1, KPNA3, LCMT2, LCOR, LHFPL2,
LLPH, LOC100610062, LONRF3, LRRC14, LRRC19, LSM10, LSM11, LSM5, MAD2L1, MAML2, MAPK1, MARK4, MAX, MAZ, MCL1, MCMBP, MED1, MELK, MIEF1, MINDY2, MN1, MPST, MRE11, MRPS23, MTHFD1L,
MTMR11, MYEF2, NDST1, NECAP2, NEDD4L, NFIB, NFYB, NKRF, NLE1, NPEPPS, NPFFR1, NPY4R, NRXN3, NUDT16L1, NUFIP2, NXF1, PADI2, PAFAH1B2, PAK4, PCNP, PDE4D, PDGFA, PDK3, PDPN, PDS5A,
PHACTR4, PI4KB, PIANP, PIGG, PKIB, PLEKHM1, PLEKHO2, PLXNB2, POU5F1B, PPM1L, PRKAA1, PRKAR2A, PRMT7, PSD3, PSME3IP1, PTGR3, PXMP4, RAB22A, RAB3B, RAPGEFL1, RASA1, RASAL2, RASGRF1, RAX, RBP4,
REEP5, RELCH, RGP1, RGS17, RLIM, RSF1, RSPH9, RTN3, RTN4IP1, S1PR1, SAMD14, SAMD8, SCN3B, SEM1, SERP1, SERTAD2, SETD1A, SGIP1, SGMS2, SH2D4B, SHISA7, SIGMAR1, SLA, SLC22A9, SLC24A2,
SLC25A3, SLC30A7, SLC35F6, SLC7A6OS, SLC8A1, SMG1, SOCS4, SOX4, SP8, SPRED3, SPRY3, SPTBN2, SRCAP, SRRM2, STPG1, STRBP, STX3, STX4, SUFU, SUPT3H, SWAP70, TACO1, TBC1D30, TEAD1, TEAD3,
TENM4, TET3, TFIP11, TGFB1, THUMPD1, TIMM22, TKT, TLN2, TM9SF3, TM9SF4, TMEM120B, TMEM178B, TMEM218, TMOD2, TNPO3, TNRC6B, TOMM40, TPR, TRIM25, TRIM44, TRPA1, TRPM3, TSHZ1, TTC5, U2AF1L4,
UNK, URB1, UROS, USP15, VSIG1, VTI1B, XPO4, XXbac-BPG32J3.20, YIPF5, YPEL2, YWHAE, ZBTB40, ZC3H14, ZEB1, ZFYVE27, ZMAT4, ZNF207, ZNF24, ZNF280B, ZNF532, ZNF609, ZNF710, ZNF783, ZSWIM5

microRNA family: miR-873 (seed CAGGAAC)
Members: ptr-miR-873 GCAGGAACUUGUGAGUCUCCU
